A KEGG organism pathway
Organism: Phocoenobacter skyensis (Prokaryotes > Bacteria > other Gammaproteobacteria > Phocoenobacter)
Derived from the reference map by orthology, which does not show that the pathway is active here.

Reaction sequence 1:
Step 1: L-Aspartate => 4-Phospho-L-aspartate. ATP + L-Aspartate <=> ADP + 4-Phospho-L-aspartate (R00480, EC 2.7.2.4). Catalysed by aspartate kinase: A6B44_05925; bifunctional aspartokinase / homoserine dehydrogenase 1: A6B44_06915.
Step 2: 4-Phospho-L-aspartate => L-Aspartate 4-semialdehyde. L-Aspartate 4-semialdehyde + Orthophosphate + NADP+ <=> 4-Phospho-L-aspartate + NADPH + H+ (R02291, EC 1.2.1.11). Catalysed by aspartate-semialdehyde dehydrogenase: A6B44_07750.
Step 3: L-Aspartate 4-semialdehyde <=> L-Homoserine. L-Homoserine + NAD+ <=> L-Aspartate 4-semialdehyde + NADH + H+ (R01773, EC 1.1.1.3). Catalysed by bifunctional aspartokinase / homoserine dehydrogenase 1: A6B44_06915. Alternatively: L-Homoserine + NADP+ <=> L-Aspartate 4-semialdehyde + NADPH + H+ (R01775, EC 1.1.1.3). Catalysed by bifunctional aspartokinase / homoserine dehydrogenase 1: A6B44_06915.
Step 4: L-Homoserine => O-Phospho-L-homoserine. ATP + L-Homoserine <=> ADP + O-Phospho-L-homoserine (R01771, EC 2.7.1.39). Catalysed by homoserine kinase: A6B44_06920.
Step 5: O-Phospho-L-homoserine => L-Threonine. O-Phospho-L-homoserine + H2O <=> L-Threonine + Orthophosphate (R01466, EC 4.2.3.1). Catalysed by threonine synthase: A6B44_00240.

Reaction sequence 2:
Step 1: 3-Phospho-D-glycerate <=> 3-Phosphonooxypyruvate. 3-Phospho-D-glycerate + NAD+ <=> 3-Phosphonooxypyruvate + NADH + H+ (R01513, EC 1.1.1.95). Catalysed by D-3-phosphoglycerate dehydrogenase / 2-oxoglutarate reductase: A6B44_09340.
Step 2: 3-Phosphonooxypyruvate <=> O-Phospho-L-serine. O-Phospho-L-serine + 2-Oxoglutarate <=> 3-Phosphonooxypyruvate + L-Glutamate (R04173, EC 2.6.1.52). Catalysed by phosphoserine aminotransferase: A6B44_04050.
Step 3: O-Phospho-L-serine => L-Serine. O-Phospho-L-serine + H2O <=> L-Serine + Orthophosphate (R00582, EC 3.1.3.3). Catalysed by phosphoserine phosphatase: A6B44_08320.

Reaction sequence 3:
Step 1: Choline => Betaine aldehyde. Choline + Acceptor <=> Betaine aldehyde + Reduced acceptor (R01025, EC 1.1.99.1). Catalysed by choline dehydrogenase: A6B44_00515.
Step 2: Betaine aldehyde => Betaine. Betaine aldehyde + NAD+ + H2O <=> Betaine + NADH + 2 H+ (R02565, EC 1.2.1.8). Catalysed by betaine-aldehyde dehydrogenase: A6B44_00520. Alternatively: Betaine aldehyde + NADP+ + H2O <=> Betaine + NADPH + 2 H+ (R02566, EC 1.2.1.8). Catalysed by betaine-aldehyde dehydrogenase: A6B44_00520.

Further reactions:
- Glycine <=> L-Serine. 5,10-Methylenetetrahydrofolate + Glycine + H2O <=> Tetrahydrofolate + L-Serine (R00945, EC 2.1.2.1). Catalysed by glycine hydroxymethyltransferase: glyA (A6B44_07035).
- L-Serine => Pyruvate. L-Serine <=> Pyruvate + Ammonia (R00220, EC 4.3.1.17, 4.3.1.19). Catalysed by L-serine dehydratase: A6B44_03200; threonine dehydratase: A6B44_10205.
- Betaine => N,N-Dimethylglycine. Betaine + L-Homocysteine <=> N,N-Dimethylglycine + L-Methionine (R02821, EC 2.1.1.5). Catalysed by betaine-homocysteine S-methyltransferase: A6B44_09920.
- Dihydrolipoylprotein => Lipoylprotein. Dihydrolipoylprotein + NAD+ <=> Lipoylprotein + NADH + H+ (R03815, EC 1.8.1.4). Catalysed by dihydrolipoyl dehydrogenase: A6B44_00920.
- L-Threonine <=> Glycine. L-Threonine <=> Glycine + Acetaldehyde (R00751, EC 4.1.2.48). Catalysed by threonine aldolase: A6B44_01715.
- Glycine <=> L-Allothreonine. L-Allothreonine <=> Glycine + Acetaldehyde (R06171, EC 4.1.2.48). Catalysed by threonine aldolase: A6B44_01715.
- L-Allothreonine => L-2-Amino-3-oxobutanoic acid. L-Allothreonine + NADP+ <=> L-2-Amino-3-oxobutanoic acid + NADPH + H+ (R10851, EC 1.1.1.381). Catalysed by 3-hydroxy acid dehydrogenase / malonic semialdehyde reductase: A6B44_01485.
- L-Threonine => 2-Oxobutanoate. L-Threonine <=> 2-Oxobutanoate + Ammonia (R00996, EC 4.3.1.19). Catalysed by threonine dehydratase: A6B44_10205.
- L-Serine => Phosphatidylserine. CDP-diacylglycerol + L-Serine <=> CMP + Phosphatidylserine (R01800, EC 2.7.8.8). Catalysed by CDP-diacylglycerol---serine O-phosphatidyltransferase: pssA (A6B44_01315).
- D-Glycerate <=> Hydroxypyruvate. D-Glycerate + NAD+ <=> Hydroxypyruvate + NADH + H+ (R01388, EC 1.1.1.29). Catalysed by glycerate dehydrogenase: A6B44_09565.
- D-Glycerate => 2-Phospho-D-glycerate. D-Glycerate + ATP <=> 2-Phospho-D-glycerate + ADP (R08572, EC 2.7.1.165). Catalysed by glycerate 2-kinase: A6B44_00620.
- 2-Phospho-D-glycerate <=> 3-Phospho-D-glycerate (R01518, EC 5.4.2.11). Catalysed by 2,3-bisphosphoglycerate-dependent phosphoglycerate mutase: gpmA (A6B44_06405).

This pathway is Glycine, serine and threonine metabolism - Phocoenobacter skyensis.
KEGG pathway psky00260
Class: Metabolism > Amino acid metabolism

Modules complete in this genome:
- Serine biosynthesis, glycerate-3P => serine (M00020)
- Threonine biosynthesis, aspartate => homoserine => threonine (M00018)
- Betaine biosynthesis, choline => betaine (M00555)
